Organism: Brassica rapa FPsc
Source: Brapa_fpscCyc enzyme list, placed on PMN pathways by enzyme name (computationally predicted pathway/genome database)

Steps:
1. H+ + trans-cinnamate + dioxygen + NADPH => H2O + NADP+ + 2-coumarate (EC 1.14.13.14)
   no enzyme is linked to this step in the database
2. UDP-α-D-glucose + 2-coumarate => H+ + trans-β-D-glucosyl-2-hydroxycinnamate + UDP (EC 2.4.1.114)
   enzyme: o-coumarate glucosyltransferase, encoded by Brara.J01993
3. trans-β-D-glucosyl-2-hydroxycinnamate => cis-β-D-glucosyl-2-hydroxycinnamate (EC 5.2.1)
   no enzyme is linked to this step in the database
4. cis-β-D-glucosyl-2-hydroxycinnamate + H2O => coumarinate + D-glucopyranose (EC 3.2.1.21)
   no enzyme is linked to this step in the database
5. H+ + coumarinate => coumarin + H2O (spontaneous)

Genes (1): Brara.J01993

This is the pathway coumarin biosynthesis (via 2-coumarate)

Identifier: PWY-5176
Pathway class: Coumarins Biosynthesis
Linked pathways: trans-cinnamate -> phenylpropanoid biosynthesis, initial reactions
Evidence in the reference record: experimental
References: PMID 15579073, 16472213, 15579072, 4153528, 13917373, 16661155, 14458750, 13753452, 5921806, 16656000, 5836500, 16662108, 13673026

Summary (from the reference record of this pathway):
ARACYC The presence of this pathway in Arabidopsis has been inferred based on the observation of o- and p-coumarate in Arabidopsis metabolite profilies (Sumner, personal communication). METACYC General background: A widespread group of phenolics in plants termed coumarins constitute lactones of phenylpropanoids with a 2H-benzopyran-2-one nucleus. At least 1000 natural occurring coumarins, among them about 300 simple coumarins have been found in many families of higher plants with an especially high number of structural variations encountered in the Apiaceae. The biosynthesis of the simplest member described in this pathway, i.e. coumarin represents both the specific compound and serves as an eponym of the entire compound class. Coumarin belongs to the most common coumarins in plants. The numerous pharmacological and physiological effects of coumarin and its more complex derivatives such as the furanocoumarins and prenylated coumarins have drawn significant interest of researchers across different scientific areas. Coumarins are known to exhibit anti-inflammatory as well as antioxidant activities and often serve as model compounds for synthetic drugs [PMID 15579073] [PMID 16472213]. Moreover, extensive research into their pharmacological and therapeutic properties for many years has resulted in the acknowledgment of their therapeutic role in the treatment of cancer [PMID 15579072]. About the pathway: In contrast to most of the coumarins, which are biosynthesized through 4-coumaric acid and umbelliferone, the formation of coumarin occurs via 2-coumaric acid [PMID 4153528]. In general phenylalanine and trans-cinnamic acid are considered the precursor for the coumarin biosynthesis but Stoker [PMID 13917373] also reported the formation of coumarin from cis-cinnamic acid. Although free coumarin is found in small amounts in plants their β-glucoside(s) is the predominant accumulating compound. The corresponding glucosyltransferase has been partially purified from and characterized in Melilotus alba [PMID 16661155]. Interestingly, the formed trans-2-coumarate β-D-glucoside was not accepted as substrate for the subsequent β-glucosidase reaction. The enzyme only catalyzed the cis-isomer, i.e. coumarinic acid β-D-glucoside (also referred to as bound coumarin - [PMID 14458750]) forming coumarinate [PMID 13753452]. The way the isomerization occurs is not entirely resolved. While there is strong evidence that the trans-cis isomerization occurs spontaneously by means of UV-light [PMID 5921806] [PMID 16656000] the existence of a light-induced isomerase enzyme system has not been ruled out. Stoker [PMID 5836500] presented evidence for the involvement of an isomerase system in this process and found that plants kept in daylight or in the dark did not significantly differ with regard to the amount of coumarin. The last step of the pathway is the spontaneous lactonization of coumarinate forming coumarin. The typical 'hay' smell of coumarin is only found when plants are wounded. It has been established that the glucosylated coumarins accumulate in the vacuole while the β-glucosidase is located to the extraplasmatic space [PMID 16662108]. Hence, the physical contact of the enzyme and its substrate (coumarin glucosides) only occurs after the breakup of the cell and its organelles. Coumarin itself is not a dead end product but is rather readily further metabolized [PMID 13673026].
